One subsystem of EMBL GEMs Wolinella succinogenes DSM 1740 DSMZ 1740, a genome-scale metabolic model of Wolinella succinogenes DSM 1740 DSMZ 1740: 94 reactions and 81 genes.
The model file names no subsystems; reactions are grouped by the subsystem or pathway that their identifiers have in BiGG, VMH, KEGG or MetaCyc, so a group may be only a fragment of its pathway.

1. 4-amino-4-deoxychorismate synthase, EC 2.6.1.85
   Chorismate + L-Glutamine -> 4-amino-4-deoxychorismate + L-Glutamate  (cytosol)
   Genes: WP_011139945.1 and WP_041571722.1

2. 4-aminobenzoate synthase, EC 4.1.3.38
   4-amino-4-deoxychorismate -> 4-Aminobenzoate + H+ + Pyruvate  (cytosol)
   Genes: WP_011138954.1

3. 1-deoxy-D-xylulose 5-phosphate synthase, EC 2.2.1.7
   Glyceraldehyde 3-phosphate + H+ + Pyruvate -> CO2 + 1-deoxy-D-xylulose 5-phosphate  (cytosol)
   Genes: WP_011139780.1

4. 1-deoxy-D-xylulose reductoisomerase, EC 1.1.1.267
   1-deoxy-D-xylulose 5-phosphate + H+ + NADPH -> 2-C-methyl-D-erythritol 4-phosphate + NADP+  (cytosol)
   Genes: WP_011138722.1

5. 2-C-methyl-D-erythritol 4-phosphate cytidylyltransferase, EC 2.7.7.60
   2-C-methyl-D-erythritol 4-phosphate + CTP + H+ -> 4-(cytidine 5'-diphospho)-2-C-methyl-D-erythritol + Diphosphate  (cytosol)
   Genes: WP_011139729.1

6. 4-(cytidine 5'-diphospho)-2-C-methyl-D-erythritol kinase, EC 2.7.1.148
   4-(cytidine 5'-diphospho)-2-C-methyl-D-erythritol + ATP -> 2-phospho-4-(cytidine 5'-diphospho)-2-C-methyl-D-erythritol + ADP + H+  (cytosol)
   Genes: WP_041571743.1

7. 2-C-methyl-D-erythritol 2,4-cyclodiphosphate synthase, EC 4.6.1.12
   2-phospho-4-(cytidine 5'-diphospho)-2-C-methyl-D-erythritol -> 2-C-methyl-D-erythritol 2,4-cyclodiphosphate + CMP  (cytosol)
   Genes: WP_011139729.1

8. Pyridoxine 5'-phosphate synthase
   1-deoxy-D-xylulose 5-phosphate + NAD+ + O-Phospho-4-hydroxy-L-threonine -> CO2 + H+ + 2 H2O + NADH + Pyridoxine 5'-phosphate + Phosphate  (cytosol)
   Genes: WP_011138073.1 or (WP_011138072.1 and WP_011138073.1)

9. Pyridoxine 5'-phosphate oxidase, EC 1.4.3.5
   O2 + Pyridoxine 5'-phosphate -> Hydrogen peroxide + Pyridoxal 5'-phosphate  (cytosol)

10. Thiazole phosphate synthesis
   ATP + Dehydroglycine + 1-deoxy-D-xylulose 5-phosphate + H+ + IscS with bound sulfur + NADPH -> 4-Methyl-5-(2-phosphoethyl)-thiazole + AMP + CO2 + 2 H2O + IscS sulfur acceptor protein + NADP+ + Diphosphate  (cytosol)
   Genes: (WP_011138902.1 and WP_011138903.1 and WP_011139978.1 and WP_049770705.1) or (WP_011138902.1 and WP_011139978.1 and WP_041571925.1 and WP_049770705.1)

11. Thiamine-phosphate diphosphorylase, EC 2.5.1.3
   2-Methyl-4-amino-5-hydroxymethylpyrimidine diphosphate + 4-Methyl-5-(2-phosphoethyl)-thiazole + H+ -> Diphosphate + Thiamin monophosphate  (cytosol)
   Genes: WP_011138698.1 or WP_049770705.1

12. Thiamine-phosphate kinase, EC 2.7.4.16
   ATP + Thiamin monophosphate -> ADP + Thiamine diphosphate  (cytosol)
   Genes: WP_011139137.1

13. ISC Cysteine desulfuration
   L-Cysteine + IscS sulfur acceptor protein -> L-Alanine + IscS with bound sulfur  (cytosol)
   Genes: WP_011139978.1

14. ISC [2Fe-2S] regeneration
   [2Fe-1S] desulfurated iron-sulfur cluster + IscS with bound sulfur + IscU scaffold protein -> 4 H+ + IscS sulfur acceptor protein + IscU with bound [2Fe-2S] cluster  (cytosol)
   Genes: WP_011139977.1 and WP_011139978.1

15. ISC [2Fe-2S] Transfer
   4 H+ + IscU with bound [2Fe-2S] cluster -> [2Fe-2S] iron-sulfur cluster + IscU scaffold protein  (cytosol)
   Genes: WP_011139977.1 and WP_011139978.1

16. Biotin synthase
   [2Fe-2S] iron-sulfur cluster + S-Adenosyl-L-methionine + Dethiobiotin -> [2Fe-1S] desulfurated iron-sulfur cluster + Biotin + 5'-Deoxyadenosine + H+ + L-Methionine  (cytosol)

17. Biotin synthase, EC 2.8.1.6
   Dethiobiotin + 2 Sulfur <-> Biotin + Hydrogen sulfide  (cytosol)

18. 5'-deoxyadenosine nuclosidase
   5'-Deoxyadenosine + H2O -> 5'-deoxyribose + Adenine  (cytosol)

19. MoaD sulfuration (nadh, assumed)
   IscS with bound sulfur + MoaD Protein with bound AMP + NADH -> AMP + IscS sulfur acceptor protein + MoaD Protein with thiocarboxylate + NAD+  (cytosol)
   Genes: WP_011138342.1 and WP_011139978.1

20. Molybdopterin synthase
   Cyclic pyranopterin monophosphate + Cu2+ + 2 MoaD Protein with thiocarboxylate -> 5 H+ + 2 MoaD Protein with carboxylate + Molybdopterin  (cytosol)
   Genes: WP_011138340.1 and WP_011138342.1

21. Molybdopterin synthase sulfurylase
   ATP + H+ + MoaD Protein with carboxylate -> MoaD Protein with bound AMP + Diphosphate  (cytosol)
   Genes: WP_011138343.1

22. Molybdopterin adenylyltransferase, EC 2.7.7.75
   ATP + H+ + Molybdopterin -> Adenylated molybdopterin + Diphosphate  (cytosol)
   Genes: WP_011139071.1

23. Bis-molybdenum cofactor synthase
   Molybdenum cofactor + Adenylated molybdopterin -> AMP + Bis-molybdenum cofactor + Cu2+  (cytosol)
   Genes: WP_011138743.1 or WP_081454366.1

24. Bis-molybdopterin guanine dinucleotide synthase (single GDP)
   Bis-molybdenum cofactor + GTP + H+ -> Bis-molybdopterin mono-guanine dinucleotide + Diphosphate  (cytosol)
   Genes: WP_011139024.1 or WP_011139070.1

25. Bis-molybdopterin guanine dinucleotide synthase
   Bis-molybdopterin mono-guanine dinucleotide + GTP + H+ -> Bis-molybdopterin guanine dinucleotide + Diphosphate  (cytosol)
   Genes: WP_011139024.1 or WP_011139070.1

26. Molybdenum cofactor synthase
   2 H+ + Molybdate + Adenylated molybdopterin -> AMP + Cu2+ + H2O + Molybdenum cofactor  (cytosol)
   Genes: WP_011138743.1 or WP_081454366.1

27. Dihydrofolate synthase, EC 6.3.2.17
   ATP + Dihydropteroate + L-Glutamate -> ADP + 7,8-Dihydrofolate + H+ + Phosphate  (cytosol)
   Genes: WP_081454371.1

28. Dihydrofolate reductase, EC 1.5.1.3
   7,8-Dihydrofolate + H+ + NADPH <-> NADP+ + 5,6,7,8-Tetrahydrofolate  (cytosol)

29. Glutamyl-tRNA synthetase, EC 6.1.1.24
   ATP + L-Glutamate + TRNA (Glu) -> AMP + L-Glutamyl-tRNA(Glu) + Diphosphate  (cytosol)
   Genes: WP_011138228.1 and WP_011139987.1

30. Glutamyl-tRNA reductase, EC 1.2.1.70
   L-Glutamyl-tRNA(Glu) + H+ + NADPH -> L-Glutamate 1-semialdehyde + NADP+ + TRNA (Glu)  (cytosol)
   Genes: WP_011139405.1

31. Glutamate-1-semialdehyde aminotransferase, EC 5.4.3.8
   L-Glutamate 1-semialdehyde <-> 5-Amino-4-oxopentanoate  (cytosol)
   Genes: WP_011139679.1

32. Porphobilinogen synthase, EC 4.2.1.24
   2 5-Amino-4-oxopentanoate -> H+ + 2 H2O + Porphobilinogen  (cytosol)
   Genes: WP_011139619.1

33. Hydroxymethylbilane synthase, EC 4.3.1.8
   H2O + 4 Porphobilinogen -> Hydroxymethylbilane + 4 Ammonium  (cytosol)
   Genes: WP_011139402.1

34. Uroporphyrinogen-III synthase, EC 4.2.1.75
   Hydroxymethylbilane -> H2O + Uroporphyrinogen III  (cytosol)
   Genes: WP_011139422.1

35. Uroporphyrinogen methyltransferase, EC 2.1.1.107
   2 S-Adenosyl-L-methionine + Uroporphyrinogen III -> 2 S-Adenosyl-L-homocysteine + Dihydrosirohydrochlorin + H+  (cytosol)
   Genes: WP_011138899.1

36. Sirohydrochlorin dehydrogenase (NAD), EC 1.3.1.76
   Dihydrosirohydrochlorin + NAD+ -> H+ + NADH + Sirohydrochlorin  (cytosol)
   Genes: WP_011138899.1

37. Sirohydrochlorin ferrochelatase, EC 4.99.1.4
   Fe2+ + Sirohydrochlorin -> 3 H+ + Siroheme  (cytosol)
   Genes: WP_011138899.1

38. Uroporphyrinogen decarboxylase (uroporphyrinogen III), EC 4.1.1.37
   4 H+ + Uroporphyrinogen III -> 4 CO2 + Coproporphyrinogen III  (cytosol)
   Genes: WP_011138318.1

39. Coproporphyrinogen oxidase (O2 required), EC 1.3.3.3
   Coproporphyrinogen III + 2 H+ + O2 -> 2 CO2 + 2 H2O + Protoporphyrinogen IX  (cytosol)
   Genes: WP_011138079.1 or WP_041571699.1 or (WP_011139531.1 and WP_011139556.1)

40. Protoporphyrinogen oxidase (aerobic), EC 1.3.3.4
   1.5 O2 + Protoporphyrinogen IX -> 3 H2O + Protoporphyrin  (cytosol)
   Genes: WP_011138180.1 or WP_011139085.1

41. Ferrochelatase, EC 4.99.1.1
   Fe2+ + Protoporphyrin -> 2 H+ + Protoheme  (cytosol)
   Genes: WP_011139933.1

42. O-Phospho-4-hydroxy-L-threonine:2-oxoglutarate aminotransferase, EC 2.6.1.52
   L-Glutamate + 2-Oxo-3-hydroxy-4-phosphobutanoate <-> 2-Oxoglutarate + O-Phospho-4-hydroxy-L-threonine  (cytosol)

43. S-adenosylmethione:2-demethylmenaquinone methyltransferase
   2-Demethylmenaquinone 8 + S-Adenosyl-L-methionine -> S-Adenosyl-L-homocysteine + H+ + Menaquinone 8  (cytosol)

44. 5-amino-6-(5-phosphoribosylamino)uracil reductase, EC 1.1.1.193
   5-Amino-6-(5'-phosphoribosylamino)uracil + H+ + NADPH -> 5-Amino-6-(5'-phosphoribitylamino)uracil + NADP+  (cytosol)
   Genes: WP_011139803.1

45. Pyrimidine phosphatase, EC 3.1.3.-
   5-Amino-6-(5'-phosphoribitylamino)uracil + H2O -> 4-(1-D-Ribitylamino)-5-aminouracil + Phosphate  (cytosol)

46. Riboflavin synthase, EC 2.5.1.78
   4-(1-D-Ribitylamino)-5-aminouracil + 3,4-dihydroxy-2-butanone 4-phosphate -> 6,7-Dimethyl-8-(1-D-ribityl)lumazine + 2 H2O + Phosphate  (cytosol)
   Genes: WP_011138247.1 and WP_011139856.1

47. Riboflavin synthase, EC 2.5.1.9
   2 6,7-Dimethyl-8-(1-D-ribityl)lumazine -> 4-(1-D-Ribitylamino)-5-aminouracil + Riboflavin  (cytosol)
   Genes: WP_011138247.1 and WP_011139856.1

48. Flavin reductase (NAD), EC 1.5.1.41
   H+ + NADH + Riboflavin -> NAD+ + Reduced riboflavin  (cytosol)
   Genes: WP_011139341.1

49. Riboflavin kinase, EC 2.7.1.26
   ATP + Riboflavin -> ADP + FMN + H+  (cytosol)
   Genes: WP_081454343.1

50. FMN adenylyltransferase, EC 2.7.7.2
   ATP + FMN + H+ -> FAD + Diphosphate  (cytosol)
   Genes: WP_081454343.1

51. Aspartate 1-decarboxylase, EC 4.1.1.15
   L-Aspartate + H+ -> Beta-Alanine + CO2  (cytosol)
   Genes: WP_011139493.1

52. Pantothenate synthase, EC 6.3.2.1
   Beta-Alanine + ATP + (R)-Pantoate -> AMP + H+ + (R)-Pantothenate + Diphosphate  (cytosol)
   Genes: WP_011138078.1

53. Pantothenate kinase, EC 2.7.1.33
   ATP + (R)-Pantothenate -> D-4'-Phosphopantothenate + ADP + H+  (cytosol)
   Genes: WP_011138713.1

54. Phosphopantothenate-cysteine ligase, EC 6.3.2.5
   D-4'-Phosphopantothenate + CTP + L-Cysteine -> N-((R)-4-Phosphopantothenoyl)-L-cysteine + CMP + H+ + Diphosphate  (cytosol)
   Genes: WP_011139842.1

55. Phosphopantothenoylcysteine decarboxylase, EC 4.1.1.36
   N-((R)-4-Phosphopantothenoyl)-L-cysteine + H+ -> CO2 + Pantetheine 4'-phosphate  (cytosol)
   Genes: WP_011139842.1

56. Pantetheine-phosphate adenylyltransferase, EC 2.7.7.3
   ATP + H+ + Pantetheine 4'-phosphate -> Dephospho-CoA + Diphosphate  (cytosol)
   Genes: WP_011138543.1

57. Dephospho-CoA kinase, EC 2.7.1.24
   ATP + Dephospho-CoA -> ADP + CoA + H+  (cytosol)
   Genes: WP_011139925.1

58. L-aspartate oxidase, EC 1.4.3.16
   L-Aspartate + O2 -> H+ + Hydrogen peroxide + Iminoaspartate  (cytosol)

59. Quinolinate synthase, EC 2.5.1.72
   Dihydroxyacetone phosphate + Iminoaspartate -> 2 H2O + Phosphate + Quinolinate  (cytosol)
   Genes: WP_041572148.1

60. Nicotinate-nucleotide diphosphorylase (carboxylating), EC 2.4.2.19
   2 H+ + 5-Phospho-alpha-D-ribose 1-diphosphate + Quinolinate -> CO2 + Nicotinate D-ribonucleotide + Diphosphate  (cytosol)
   Genes: WP_011139138.1 or WP_011139606.1

61. Biotin synthase (ala-L producing)
   L-Cysteine + Dethiobiotin -> L-Alanine + Biotin + 2 H+  (cytosol)
   Genes: WP_011139336.1

62. Cyclic pyranopterin monophosphate synthase, EC 4.1.99.18
   GTP + H2O -> Cyclic pyranopterin monophosphate + Diphosphate  (cytosol)

63. 3,4-Dihydroxy-2-butanone-4-phosphate synthase, EC 4.1.99.12
   D-Ribulose 5-phosphate -> 3,4-dihydroxy-2-butanone 4-phosphate + Formate + H+  (cytosol)
   Genes: WP_011139091.1

64. 1-hydroxy-2-methyl-2-(E)-butenyl 4-diphosphate reductase (dmpp), EC 1.17.1.2
   H+ + 1-hydroxy-2-methyl-2-(E)-butenyl 4-diphosphate + NADH -> Dimethylallyl diphosphate + H2O + NAD+  (cytosol)
   Genes: WP_011139172.1 or WP_011139173.1

65. Dimethylallyltranstransferase, EC 2.5.1.1
   Dimethylallyl diphosphate + Isopentenyl diphosphate -> Geranyl diphosphate + Diphosphate  (cytosol)
   Genes: WP_011139490.1

66. Geranyltranstransferase, EC 2.5.1.10
   Geranyl diphosphate + Isopentenyl diphosphate -> Farnesyl diphosphate + Diphosphate  (cytosol)
   Genes: WP_011139490.1

67. Octaprenyl pyrophosphate synthase, EC 2.5.1.90
   Farnesyl diphosphate + 5 Isopentenyl diphosphate -> All-trans-Octaprenyl diphosphate + 5 Diphosphate  (cytosol)
   Genes: WP_081454387.1

68. 1,4-dihydroxy-2-naphthoate octaprenyltransferase, EC 2.5.1.74
   1,4-Dihydroxy-2-naphthoate + H+ + All-trans-Octaprenyl diphosphate -> 2-Demethylmenaquinol 8 + CO2 + Diphosphate  (cytosol)

69. S-adenosylmethione:2-demthylmenaquinole methyltransferase (menaquinone 8), EC 2.1.1.163
   2-Demethylmenaquinol 8 + S-Adenosyl-L-methionine -> S-Adenosyl-L-homocysteine + H+ + Menaquinol 8  (cytosol)

70. Hydroxybenzoate octaprenyltransferase, EC 2.5.1.39
   4-Hydroxybenzoate + All-trans-Octaprenyl diphosphate -> 3-Octaprenyl-4-hydroxybenzoate + Diphosphate  (cytosol)
   Genes: WP_011138306.1

71. Octaprenyl-hydroxybenzoate decarboxylase, EC 4.1.1.98
   3-Octaprenyl-4-hydroxybenzoate + H+ -> 2-Octaprenylphenol + CO2  (cytosol)
   Genes: WP_011139367.1

72. 2-Octaprenylphenol hydroxylase
   2-Octaprenylphenol + 0.5 O2 -> 2-Octaprenyl-6-hydroxyphenol  (cytosol)
   Genes: WP_011138351.1

73. Undecaprenyl diphosphate synthase, EC 2.5.1, 2.5.1.31, 2.5.1.
   Farnesyl diphosphate + 8 Isopentenyl diphosphate -> 8 Diphosphate + Undecaprenyl diphosphate  (cytosol)
   Genes: WP_011139840.1

74. Erythrose 4-phosphate dehydrogenase, EC 1.2.1.72
   D-Erythrose 4-phosphate + H2O + NAD+ <-> 4-Phospho-D-erythronate + 2 H+ + NADH  (cytosol)
   Genes: WP_011138295.1

75. Erythronate 4-phosphate (4per) dehydrogenase, EC 1.1.1.290
   4-Phospho-D-erythronate + NAD+ <-> H+ + NADH + 2-Oxo-3-hydroxy-4-phosphobutanoate  (cytosol)

76. GDP diphosphokinase, EC 2.7.6.5
   ATP + GDP -> AMP + H+ + Guanosine 3',5'-bis(diphosphate)  (cytosol)
   Genes: WP_011138196.1

77. Guanosine-3',5'-bis(diphosphate) 3'-diphosphatase, EC 3.1.7.2
   H2O + Guanosine 3',5'-bis(diphosphate) -> GDP + Diphosphate  (cytosol)
   Genes: WP_011138196.1

78. Glutathione oxidoreductase, EC 1.8.1.7
   Oxidized glutathione + H+ + NADPH <-> 2 Reduced glutathione + NADP+  (cytosol)

79. GTP cyclohydrolase I, EC 3.5.4.16
   GTP + H2O -> 2-Amino-4-hydroxy-6-(erythro-1,2,3-trihydroxypropyl)dihydropteridine triphosphate + Formate + H+  (cytosol)
   Genes: WP_011137977.1 or WP_041572142.1

80. Dihydroneopterin triphosphate pyrophosphatase, EC 3.6.1.67
   2-Amino-4-hydroxy-6-(erythro-1,2,3-trihydroxypropyl)dihydropteridine triphosphate + H2O -> Dihydroneopterin monophosphate + H+ + Diphosphate  (cytosol)
   Genes: WP_011139320.1 or WP_011139944.1 or WP_041571876.1

81. Dihydroneopterin monophosphate dephosphorylase, EC 3.6.1.-
   Dihydroneopterin monophosphate + H2O -> Dihydroneopterin + Phosphate  (cytosol)
   Genes: WP_011139320.1 or WP_011139373.1 or WP_011139944.1 or WP_041571876.1

82. GTP diphosphokinase, EC 2.7.6.5
   ATP + GTP -> AMP + Guanosine 3'-diphosphate 5'-triphosphate + H+  (cytosol)
   Genes: WP_011138196.1

83. Guanosine 3'-diphosphate 5'-triphosphate 3'-diphosphatase, EC 3.1.7.2
   Guanosine 3'-diphosphate 5'-triphosphate + H2O -> GTP + Diphosphate  (cytosol)
   Genes: WP_011138196.1

84. Hydroxymethylpyrimidine kinase (ATP), EC 2.7.1.49
   4-Amino-5-hydroxymethyl-2-methylpyrimidine + ATP -> 4-Amino-2-methyl-5-phosphomethylpyrimidine + ADP + H+  (cytosol)
   Genes: WP_011138698.1

85. Phosphomethylpyrimidine kinase, EC 2.7.4.7
   4-Amino-2-methyl-5-phosphomethylpyrimidine + ATP -> 2-Methyl-4-amino-5-hydroxymethylpyrimidine diphosphate + ADP  (cytosol)
   Genes: WP_011138698.1

86. 1-hydroxy-2-methyl-2-(E)-butenyl 4-diphosphate reductase (ipdp), EC 1.17.1.2
   H+ + 1-hydroxy-2-methyl-2-(E)-butenyl 4-diphosphate + NADH -> H2O + Isopentenyl diphosphate + NAD+  (cytosol)
   Genes: WP_011139172.1 or WP_011139173.1

87. 3-methyl-2-oxobutanoate hydroxymethyltransferase, EC 2.1.2.11
   3-Methyl-2-oxobutanoate + H2O + 5,10-Methylenetetrahydrofolate -> 2-Dehydropantoate + 5,6,7,8-Tetrahydrofolate  (cytosol)
   Genes: WP_011139624.1

88. 2-dehydropantoate 2-reductase, EC 1.1.1.169
   2-Dehydropantoate + H+ + NADPH -> NADP+ + (R)-Pantoate  (cytosol)
   Genes: WP_011139671.1

89. NAD diphosphatase, EC 3.6.1.9
   H2O + NAD+ -> AMP + 2 H+ + NMN  (cytosol)
   Genes: WP_011139593.1

90. Nicotinamide-nucleotide adenylyltransferase, EC 2.7.7.18
   ATP + H+ + NMN -> NAD+ + Diphosphate  (cytosol)
   Genes: WP_041571720.1

91. NAD kinase, EC 2.7.1.23
   ATP + NAD+ -> ADP + H+ + NADP+  (cytosol)
   Genes: WP_011139439.1

92. NAD synthase (nh3), EC 6.3.1.5
   ATP + Deamino-NAD+ + Ammonium -> AMP + H+ + NAD+ + Diphosphate  (cytosol)
   Genes: WP_011138164.1

93. Naphthoate synthase, EC 4.1.3.36
   O-Succinylbenzoyl-CoA -> CoA + 1,4-Dihydroxy-2-naphthoate  (cytosol)

94. Tyrosine lyase, EC 4.1.99.19
   S-Adenosyl-L-methionine + NADPH + L-Tyrosine -> P-Cresol + 5'-Deoxyadenosine + Dehydroglycine + H+ + L-Methionine + NADP+  (cytosol)
   Genes: WP_011138853.1

Subsystem: Cofactor and Prosthetic Group Biosynthesis